L-valine biosynthesis in Komagataeibacter swingsii

Class: Amino-acid biosynthesis. Proteins placed by automatic annotation (unreviewed entries).

Sub-pathway: L-valine from pyruvate
Step 1 of 4: acetolactate synthase (EC 2.2.1.6). Genes: ilvB (CFR76_13940, A0A2V4R1R5), CFR76_13945 (A0A2V4RIB0)
  2 pyruvate + H(+) = (2S)-2-acetolactate + CO2 [RHEA:25249]
Step 2 of 4: ketol-acid reductoisomerase (NADP(+)) (EC 1.1.1.86); ketol-acid reductoisomerase [NAD(P)(+)] (EC 1.1.1.383). Genes: ilvC (CFR76_13950, A0A2V4RJ20)
  (2R)-2,3-dihydroxy-3-methylbutanoate + NADP(+) = (2S)-2-acetolactate + NADPH + H(+) [RHEA:22068]
  (2R,3R)-2,3-dihydroxy-3-methylpentanoate + NADP(+) = (S)-2-ethyl-2-hydroxy-3-oxobutanoate + NADPH + H(+) [RHEA:13493]
Step 3 of 4: dihydroxy-acid dehydratase (EC 4.2.1.9). Genes: ilvD (CFR76_07530, A0A2V4R236)
  (2R)-2,3-dihydroxy-3-methylbutanoate = 3-methyl-2-oxobutanoate + H2O [RHEA:24809]
  (2R,3R)-2,3-dihydroxy-3-methylpentanoate = (S)-3-methyl-2-oxopentanoate + H2O [RHEA:27694]
Step 4 of 4: branched-chain-amino-acid transaminase (EC 2.6.1.42). Genes: CFR76_13730 (A0A2V4R970)
  L-isoleucine + 2-oxoglutarate = (S)-3-methyl-2-oxopentanoate + L-glutamate [RHEA:24801]
  L-valine + 2-oxoglutarate = 3-methyl-2-oxobutanoate + L-glutamate [RHEA:24813]
  L-leucine + 2-oxoglutarate = 4-methyl-2-oxopentanoate + L-glutamate [RHEA:18321]
